One subsystem of EMBL GEMs Tepidiphilus margaritifer DSM 15129, a genome-scale metabolic model of Tepidiphilus margaritifer DSM 15129: 13 reactions and 13 genes.
The model file names no subsystems; reactions are grouped by the subsystem or pathway that their identifiers have in BiGG, VMH, KEGG or MetaCyc, so a group may be only a fragment of its pathway.

1. Aspartate-semialdehyde dehydrogenase, EC 1.2.1.11
   L-Aspartate 4-semialdehyde + NADP+ + Phosphate <=> 4-Phospho-L-aspartate + H+ + NADPH  (cytosol)
   Genes: WP_028874829.1

2. Aspartate kinase, EC 2.7.2.4
   L-Aspartate + ATP <=> 4-Phospho-L-aspartate + ADP  (cytosol)
   Genes: WP_028874435.1

3. L-allo-threonine dehydrogenase, EC 1.1.1.381
   L-Allo-threonine + NADP+ <=> L-2-Amino-3-oxobutanoate + H+ + NADPH  (cytosol)
   Genes: WP_028875135.1 or WP_083962009.1

4. Dihydrodipicolinate synthase
   L-Aspartate 4-semialdehyde + Pyruvate => 2,3-Dihydrodipicolinate + H+ + 2 H2O  (cytosol)
   Genes: WP_028874296.1

5. Dihydrodipicolinate reductase (NADPH), EC 1.3.1.26
   2,3-Dihydrodipicolinate + H+ + NADPH => NADP+ + 2,3,4,5-Tetrahydrodipicolinate  (cytosol)
   Genes: WP_028875066.1

6. Tetrahydrodipicolinate succinylase, EC 2.3.1.117
   H2O + Succinyl-CoA + 2,3,4,5-Tetrahydrodipicolinate => CoA + N-Succinyl-2-L-amino-6-oxoheptanedioate  (cytosol)
   Genes: WP_028874167.1

7. Succinyldiaminopimelate transaminase, EC 2.6.1.17
   2-Oxoglutarate + N-Succinyl-LL-2,6-diaminoheptanedioate <=> L-Glutamate + N-Succinyl-2-L-amino-6-oxoheptanedioate  (cytosol)

8. Homoserine kinase, EC 2.7.1.39
   ATP + L-Homoserine => ADP + H+ + O-Phospho-L-homoserine  (cytosol)

9. Threonine synthase, EC 4.2.3.1
   H2O + O-Phospho-L-homoserine => Phosphate + L-Threonine  (cytosol)
   Genes: WP_028873780.1

10. Succinyl-diaminopimelate desuccinylase, EC 3.5.1.18
   H2O + N-Succinyl-LL-2,6-diaminoheptanedioate => LL-2,6-Diaminoheptanedioate + Succinate  (cytosol)
   Genes: WP_028874169.1

11. Diaminopimelate epimerase, EC 5.1.1.7
   LL-2,6-Diaminoheptanedioate <=> Meso-2,6-Diaminoheptanedioate  (cytosol)
   Genes: WP_028874061.1

12. Diaminopimelate decarboxylase, EC 4.1.1.20
   Meso-2,6-Diaminoheptanedioate + H+ => CO2 + L-Lysine  (cytosol)
   Genes: WP_028874088.1 or WP_037989497.1

13. Lysine decarboxylase, EC 4.1.1.18
   H+ + L-Lysine => 1,5-Diaminopentane + CO2  (cytosol)
   Genes: WP_028874210.1

Genes: WP_028874829.1, WP_028874435.1, WP_028875135.1, WP_083962009.1, WP_028874088.1, WP_037989497.1, WP_028874061.1, WP_028875066.1, WP_028874296.1, WP_028874210.1, WP_028874169.1, WP_028874167.1, WP_028873780.1

Subsystem: Threonine and Lysine Metabolism